Organism: Ananas comosus
Source: MapMan bin assignment (PLAZA 5.0)

Genes assigned to this bin (1):
- Aco000414

MapMan bin: Cell cycle organisation > organellar DNA replication > genome stability maintenance > RecA-activity effector (RadA)
Identifier: 13.5.8.4
Parent bin: Cell cycle organisation > organellar DNA replication > genome stability maintenance
